Organism: Natribacillus halophilus. Proteins placed by automatic annotation (unreviewed entries).

Sub-pathway: 4-methyl-5-(2-phosphoethyl)-thiazole from 5-(2-hydroxyethyl)-4-methylthiazole
Step 1 of 1: hydroxyethylthiazole kinase (EC 2.7.1.50). Genes: thiM (SAMN04488123_11524, A0A1G8R439)
  5-(2-hydroxyethyl)-4-methylthiazole + ATP = 4-methyl-5-(2-phosphooxyethyl)-thiazole + ADP + H(+) [RHEA:24212]

Sub-pathway: thiamine phosphate from 4-amino-2-methyl-5-diphosphomethylpyrimidine and 4-methyl-5-(2-phosphoethyl)-thiazole
Step 1 of 1: thiamine phosphate synthase (EC 2.5.1.3). Genes: thiE (SAMN04488123_101310, A0A1G8JMY6)
  2-(2-carboxy-4-methylthiazol-5-yl)ethyl phosphate + 4-amino-2-methyl-5-(diphosphooxymethyl)pyrimidine + 2 H(+) = thiamine phosphate + CO2 + diphosphate [RHEA:47848]
  2-[(2R,5Z)-2-carboxy-4-methylthiazol-5(2H)-ylidene]ethyl phosphate + 4-amino-2-methyl-5-(diphosphooxymethyl)pyrimidine + 2 H(+) = thiamine phosphate + CO2 + diphosphate [RHEA:47844]
  4-methyl-5-(2-phosphooxyethyl)-thiazole + 4-amino-2-methyl-5-(diphosphooxymethyl)pyrimidine + H(+) = thiamine phosphate + diphosphate [RHEA:22328]

Sub-pathway: thiamine diphosphate from thiamine phosphate
Step 1 of 1: thiamine-phosphate kinase (EC 2.7.4.16). Genes: thiL (SAMN04488123_13311, A0A1G8SPY7)
  thiamine phosphate + ATP = thiamine diphosphate + ADP [RHEA:15913]

Not placed at a step:
Member: glycine oxidase (EC 1.4.3.19). Genes: SAMN04488123_11142 (A0A1G8QAA1)
  glycine + O2 + H2O = glyoxylate + H2O2 + NH4(+) [RHEA:11532]
Member: tRNA uracil 4-sulfurtransferase (EC 2.8.1.4). Genes: thiI (SAMN04488123_10633, A0A1G8NEH7)
  [ThiI sulfur-carrier protein]-S-sulfanyl-L-cysteine + a uridine in tRNA + 2 reduced [2Fe-2S]-[ferredoxin] + ATP + H(+) = [ThiI sulfur-carrier protein]-L-cysteine + a 4-thiouridine in tRNA + 2 oxidized [2Fe-2S]-[ferredoxin] + AMP + diphosphate [RHEA:24176]
  [ThiS sulfur-carrier protein]-C-terminal Gly-Gly-AMP + S-sulfanyl-L-cysteinyl-[cysteine desulfurase] + AH2 = [ThiS sulfur-carrier protein]-C-terminal-Gly-aminoethanethioate + L-cysteinyl-[cysteine desulfurase] + A + AMP + 2 H(+) [RHEA:43340]
Member: thiazole synthase (EC 2.8.1.10). Genes: thiG (SAMN04488123_11140, A0A1G8QAU1)
  [ThiS sulfur-carrier protein]-C-terminal-Gly-aminoethanethioate + 2-iminoacetate + 1-deoxy-D-xylulose 5-phosphate = [ThiS sulfur-carrier protein]-C-terminal Gly-Gly + 2-[(2R,5Z)-2-carboxy-4-methylthiazol-5(2H)-ylidene]ethyl phosphate + 2 H2O + H(+) [RHEA:26297]
Member: aminopyrimidine aminohydrolase (EC 3.5.99.2). Genes: SAMN04488123_10128 (A0A1G8J515), SAMN04488123_10549 (A0A1G8MVP7)
  4-amino-5-aminomethyl-2-methylpyrimidine + H2O = 4-amino-5-hydroxymethyl-2-methylpyrimidine + NH4(+) [RHEA:31799]
  thiamine + H2O = 5-(2-hydroxyethyl)-4-methylthiazole + 4-amino-5-hydroxymethyl-2-methylpyrimidine + H(+) [RHEA:17509]

Pathway: thiamine diphosphate biosynthesis (cofactor biosynthesis) in Natribacillus halophilus.
